Pathway: Nitrogen metabolism - Paeniglutamicibacter sp. Y32M11
KEGG pathway paey00910
Organism: Paeniglutamicibacter sp. Y32M11 (Prokaryotes > Bacteria > Actinomycetota > Paeniglutamicibacter)
The steps and any description are KEGG's general ones. This genome's genes are matched to them by orthology.
Class: Metabolism > Energy metabolism

The biological process of the nitrogen cycle is a complex interplay among different microorganisms catalyzing different reactions, where nitrogen is found in various oxidation states ranging from +5 in nitrate to -3 in ammonia. The core nitrogen cycle involves four reduction pathways and two oxidation pathways. Nitrogen fixation is the process of reducing atmospheric molecular nitrogen to ammonia, a biologically useful reduced form incorporated into amino acids and other vital compounds. The ability of fixing atmospheric nitrogen by the nitrogenase enzyme complex is present in restricted prokaryotes (diazotrophs). The other reduction pathways are assimilatory nitrate reduction and dissimilatory nitrate reduction both for conversion to ammonia, and denitrification. Denitrification is a respiration in which nitrate or nitrite is reduced as a terminal electron acceptor under low oxygen or anoxic conditions, producing gaseous nitrogen compounds (N2, NO and N2O) to the atmosphere. The two oxidation pathways are nitrification and anaerobic ammonium oxidation (anammox). Nitrification is the oxidation of ammonia (NH3) with oxygen into nitrite followed by the oxidation of nitrite into nitrate. The first step is performed by ammonia-oxidizing microorganisms (e.g., Nitrosomonas and Nitrosococcus) and the second step by nitrite-oxidizing microorganisms (e.g., Nitrobacter). Anammox is a biochemical process of oxidizing ammonium (NH4+) into dinitrogen gas (N2) using nitrite as an electron acceptor. It occurs in the anammoxosome, a membrane bound compartment inside the cytoplasm, of anammox bacteria (e.g., Planctomycetes).

## Assimilatory nitrate reduction, nitrate => ammonia (module M00531, partly present)
1) Nitrate <=> Nitrite. Nitrite + Acceptor + H2O <=> Nitrate + Reduced acceptor (R00798, EC 1.7.99.-). Catalysed by assimilatory nitrate reductase electron transfer subunit: KUF55_15740; assimilatory nitrate reductase catalytic subunit: KUF55_15735.
2) Nitrite => Ammonia. Ammonia + 3 NAD+ + 2 H2O <=> Nitrite + 3 NADH + 3 H+ (R00787, EC 1.7.1.15). Catalysed by nitrite reductase (NADH) large subunit: nirB (KUF55_14540); nitrite reductase (NADH) small subunit: nirD (KUF55_14545).

## Further reactions
  Ammonia => L-Glutamine. ATP + L-Glutamate + Ammonia <=> ADP + Orthophosphate + L-Glutamine (R00253, EC 6.3.1.2). Catalysed by glutamine synthetase: glnA (KUF55_06690), glnA (KUF55_06705).
  L-Glutamate <=> Ammonia. L-Glutamate + NAD+ + H2O <=> 2-Oxoglutarate + Ammonia + NADH + H+ (R00243, EC 1.4.1.2). Catalysed by glutamate dehydrogenase: KUF55_06520.
  L-Glutamate <=> Ammonia. L-Glutamate + NADP+ + H2O <=> 2-Oxoglutarate + Ammonia + NADPH + H+ (R00248, EC 1.4.1.13, 1.4.1.4). Catalysed by glutamate dehydrogenase (NADP+): gdhA (KUF55_13250); glutamate synthase (NADPH) large chain: gltB (KUF55_07290); glutamate synthase (NADPH) small chain: KUF55_07295.
  L-Glutamine => L-Glutamate. 2 L-Glutamate + NADP+ <=> L-Glutamine + 2-Oxoglutarate + NADPH + H+ (R00114, EC 1.4.1.13). Catalysed by glutamate synthase (NADPH) large chain: gltB; glutamate synthase (NADPH) small chain: KUF55_07295.
  CO2 => HCO3-. HCO3- + H+ <=> CO2 + H2O (R10092, EC 4.2.1.1). Catalysed by carbonic anhydrase: KUF55_03860.
  2-Nitropropane => Nitrite. Ethylnitronate + Oxygen + Reduced FMN <=> Acetaldehyde + Nitrite + FMN + H2O (R00025, EC 1.13.12.16). Catalysed by nitronate monooxygenase: KUF55_00425.

## Other genes on the map
  KUF55_15730: MFS transporter [K02575]
